A KEGG organism pathway
Organism: Rickettsia rickettsii Iowa (Prokaryotes > Bacteria > Alphaproteobacteria > Rickettsia)
Projected from a reference pathway through KEGG orthologs, so not all of it need apply to this organism.

## Reaction sequence 1 (genes listed for only part of it)
1. Malonyl-[acyl-carrier protein] => Malonyl-[acp] methyl ester. Reaction R09543. No gene is listed for this step.
2. Malonyl-[acp] methyl ester => 3-Ketoglutaryl-[acp] methyl ester. Malonyl-[acp] methyl ester + Malonyl-[acyl-carrier protein] <=> 3-Ketoglutaryl-[acp] methyl ester + CO2 + Acyl-carrier protein (R10115, EC 2.3.1.179). Catalysed by 3-oxoacyl-[acyl-carrier-protein] synthase II: RrIowa_1394.
3. 3-Ketoglutaryl-[acp] methyl ester => 3-Hydroxyglutaryl-[acp] methyl ester. 3-Ketoglutaryl-[acp] methyl ester + NADPH + H+ <=> 3-Hydroxyglutaryl-[acp] methyl ester + NADP+ (R10116, EC 1.1.1.100). Catalysed by 3-oxoacyl-[acyl-carrier protein] reductase: RrIowa_1392.
4. 3-Hydroxyglutaryl-[acp] methyl ester => Enoylglutaryl-[acp] methyl ester. 3-Hydroxyglutaryl-[acp] methyl ester <=> Enoylglutaryl-[acp] methyl ester + H2O (R10117, EC 4.2.1.59). Catalysed by 3-hydroxyacyl-[acyl-carrier-protein] dehydratase: RrIowa_0008.
5. Enoylglutaryl-[acp] methyl ester => Glutaryl-[acp] methyl ester. Enoylglutaryl-[acp] methyl ester + NADPH + H+ <=> Glutaryl-[acp] methyl ester + NADP+ (R10118, EC 1.3.1.10). Catalysed by enoyl-[acyl-carrier protein] reductase I: RrIowa_0588.
6. Glutaryl-[acp] methyl ester => 3-Ketopimeloyl-[acp] methyl ester. Glutaryl-[acp] methyl ester + Malonyl-[acyl-carrier protein] <=> 3-Ketopimeloyl-[acp] methyl ester + CO2 + Acyl-carrier protein (R10119, EC 2.3.1.179). Catalysed by 3-oxoacyl-[acyl-carrier-protein] synthase II: RrIowa_1394.
7. 3-Ketopimeloyl-[acp] methyl ester => 3-Hydroxypimeloyl-[acp] methyl ester. 3-Ketopimeloyl-[acp] methyl ester + NADPH + H+ <=> 3-Hydroxypimeloyl-[acp] methyl ester + NADP+ (R10120, EC 1.1.1.100). Catalysed by 3-oxoacyl-[acyl-carrier protein] reductase: RrIowa_1392.
8. 3-Hydroxypimeloyl-[acp] methyl ester => Enoylpimeloyl-[acp] methyl ester. 3-Hydroxypimeloyl-[acp] methyl ester <=> Enoylpimeloyl-[acp] methyl ester + H2O (R10121, EC 4.2.1.59). Catalysed by 3-hydroxyacyl-[acyl-carrier-protein] dehydratase: RrIowa_0008.
9. Enoylpimeloyl-[acp] methyl ester => Pimeloyl-[acyl-carrier protein] methyl ester. Enoylpimeloyl-[acp] methyl ester + NADPH + H+ <=> Pimeloyl-[acyl-carrier protein] methyl ester + NADP+ (R10122, EC 1.3.1.10). Catalysed by enoyl-[acyl-carrier protein] reductase I: RrIowa_0588.
10. Pimeloyl-[acyl-carrier protein] methyl ester => Pimeloyl-[acyl-carrier protein]. Reaction R09725. No gene is listed for this step.

## Further reactions
Biotin => Biotinyl-5'-AMP. ATP + Biotin <=> Diphosphate + Biotinyl-5'-AMP (R01074, EC 6.3.4.15). Catalysed by BirA family transcriptional regulator, biotin operon repressor / biotin---[acetyl-CoA-carboxylase] ligase: RrIowa_0818.
Biotinyl-5'-AMP => Holo-[carboxylase]. Biotinyl-5'-AMP + Apo-[carboxylase] <=> AMP + Holo-[carboxylase] (R05145, EC 6.3.4.15). Catalysed by BirA family transcriptional regulator, biotin operon repressor / biotin---[acetyl-CoA-carboxylase] ligase: RrIowa_0818.

This pathway is Biotin metabolism - Rickettsia rickettsii Iowa.
KEGG pathway rrj00780
Class: Metabolism > Metabolism of cofactors and vitamins
